Lipopolysaccharide biosynthesis in Anaerobiospirillum thomasii

Class: Bacterial outer membrane biogenesis. Proteins placed by automatic annotation (unreviewed entries).

Member: 3-deoxy-8-phosphooctulonate synthase (EC 2.5.1.55). Genes: kdsA (NCTC13093_01445, A0A2X0WWZ6)
  D-arabinose 5-phosphate + phosphoenolpyruvate + H2O = 3-deoxy-alpha-D-manno-2-octulosonate-8-phosphate + phosphate [RHEA:14053]
Member: Kdo2-lipid IVA acyltransferase (EC 2.3.1.241). Genes: htrB (NCTC13093_01008, A0A2X0V538)
  an alpha-Kdo-(2->4)-alpha-Kdo-(2->6)-lipid IVA + a fatty acyl-[ACP] = an alpha-Kdo-(2->4)-alpha-Kdo-(2->6)-(acyl)-lipid IVA + holo-[ACP] [RHEA:69396]
